RNA degradation - Natronorubrum bangense
KEGG pathway nbg03018
Organism: Natronorubrum bangense (Prokaryotes > Archaea > Methanobacteriota > Natronorubrum)
Projected from a reference pathway through KEGG orthologs, so not all of it need apply to this organism.
Class: Genetic Information Processing > Folding, sorting and degradation

The correct processing, quality control and turnover of cellular RNA molecules are critical to many aspects in the expression of genetic information. In eukaryotes, two major pathways of mRNA decay exist and both pathways are initiated by poly(A) shortening of the mRNA. In the 5' to 3' pathway, this is followed by decapping which then permits the 5' to 3' exonucleolytic degradation of transcripts. In the 3' to 5' pathway, the exosome, a large multisubunit complex, plays a key role. The exosome exists in archaeal cells, too. In bacteria, endoribonuclease E, a key enzyme involved in RNA decay and processing, organizes a protein complex called degradosome. RNase E or R interacts with the phosphate-dependent exoribonuclease polynucleotide phosphorylase, DEAD-box helicases, and additional factors in the RNA-degrading complex.

[Genes]
* DV706_04345: NUDIX domain-containing protein [K08311; EC 3.6.1.-]
* DV706_11955: phosphopyruvate hydratase [K01689; EC 4.2.1.11]
* DV706_09735: RNB domain-containing ribonuclease [K12573; EC 3.1.13.1]
* DV706_11905: RNase J family beta-CASP ribonuclease [K12574; EC 3.1.-.-]
* DV706_13745: molecular chaperone DnaK [K04043]
